Pathway: Toluene degradation - Halomonas sp. R57-5
KEGG pathway ham00623
Organism: Halomonas sp. R57-5 (Prokaryotes > Bacteria > other Gammaproteobacteria > Halomonas)
The steps and any description are KEGG's general ones. This genome's genes are matched to them by orthology.
Class: Metabolism > Xenobiotics biodegradation and metabolism

[Reactions]
- 3-Cresol => 2,3-Dihydroxytoluene. 3-Cresol + Oxygen + NADPH + H+ <=> 2,3-Dihydroxytoluene + NADP+ + H2O (R03566, EC 1.14.13.7). Catalysed by phenol 2-monooxygenase (NADPH): HALO0393.
- 2-Chloro-5-methylmaleylacetate => 5-Methylmaleylacetate. 2-Chloro-5-methylmaleylacetate + NADH + H+ <=> 5-Methylmaleylacetate + NAD+ + Hydrochloric acid (R09223, EC 1.3.1.32). Catalysed by maleylacetate reductase: HALO2439, HALO0125.
- 5-Methylmaleylacetate => 2-Methyl-3-oxoadipate. 5-Methylmaleylacetate + NADH + H+ <=> 2-Methyl-3-oxoadipate + NAD+ (R09224, EC 1.3.1.32). Catalysed by maleylacetate reductase: HALO2439, HALO0125.
